Organism: Christiangramia flava JLT2011. Proteins placed by automatic annotation (unreviewed entries).

Member: glucose-6-phosphate isomerase (EC 5.3.1.9). Genes: pgi (GRFL_1249, A0A1L7I485)
  alpha-D-glucose 6-phosphate = beta-D-fructose 6-phosphate [RHEA:11816]
Member: triose-phosphate isomerase (EC 5.3.1.1). Genes: tpiA (GRFL_2244, A0A1L7I5U1)
  D-glyceraldehyde 3-phosphate = dihydroxyacetone phosphate [RHEA:18585]
Member: phosphoenolpyruvate carboxykinase (ATP) (EC 4.1.1.49). Genes: pckA (GRFL_1876, A0A1L7I4S2)
  oxaloacetate + ATP = phosphoenolpyruvate + ADP + CO2 [RHEA:18617]

Pathway: gluconeogenesis (carbohydrate biosynthesis) in Christiangramia flava JLT2011.
